MapMan bin: Protein biosynthesis > ribosome biogenesis > rRNA biosynthesis > rRNA transcription
Species: Digitaria exilis
Database: MapMan bin assignment (PLAZA 5.0)
Identifier: 17.1.1.1
Parent bin: Protein biosynthesis > ribosome biogenesis > rRNA biosynthesis
Child terms with annotated genes: Protein biosynthesis > ribosome biogenesis > rRNA biosynthesis > rRNA transcription > rDNA chromatin transcription factor (NCL) (4); Protein biosynthesis > ribosome biogenesis > rRNA biosynthesis > rRNA transcription > rDNA transcriptional regulator (NOF1) (2); Protein biosynthesis > ribosome biogenesis > rRNA biosynthesis > rRNA transcription > rDNA transcriptional regulator (MAS2) (2)

Protein biosynthesis > ribosome biogenesis > rRNA biosynthesis > rRNA transcription > rDNA chromatin transcription factor (NCL) (4):
Dexi6A01G0006570 Dexi6B01G0006040 Dexi9A01G0021060 Dexi9B01G0020590

Protein biosynthesis > ribosome biogenesis > rRNA biosynthesis > rRNA transcription > rDNA transcriptional regulator (NOF1) (2):
Dexi2B01G0001150, Dexi2A01G0001220

Protein biosynthesis > ribosome biogenesis > rRNA biosynthesis > rRNA transcription > rDNA transcriptional regulator (MAS2) (2):
Dexi2B01G0018260, Dexi2A01G0019470
